NAD de novo biosynthesis I (from aspartate)

Organism: Ricinus communis
Source: CastorbeanCyc enzyme list, placed on PMN pathways by enzyme name (computationally predicted pathway/genome database)

Identifier: PYRIDNUCSYN-PWY
Synonyms: nicotinamide adenine dinucleotide biosynthesis
Pathway class: NAD Biosynthesis
Evidence in the reference record: experimental

Summary (from the reference record of this pathway):
General background Nicotinamide adenine dinucleotide (NAD) and its phosphorylated derivative, nicotinamide adenine dinucleotide phosphate (NADP) are two of the most important coenzymes in redox reactions in the cell. Generally, NAD is involved in catabolic reactions, while NADP is involved in anabolic reactions. Because of the positive charge on the nitrogen atom in the nicotinamide ring, the oxidized forms of these compounds are often depicted as NAD+ and NADP+, respectively. Most oxidation reactions in cells are accomplished by the removal of hydrogen atoms. In reactions where NAD or NADP participate, two hydrogen atoms are typically removed from the substrate. During the reduction of NAD+ (or NADP+) the molecule acquires two electrons and one proton, while the second proton is released into the medium. Thus a typical reaction involving NAD is in the form: NAD+ + 2H -> NADH + H+ Additional roles for NAD in the cell have been suggested, including involvement in transcriptional regulation, longevity, and age-associated diseases. In yeast, it has been shown that NAD affects longevity and transcriptional silencing through the regulation of the Sir2p family of NAD-dependent deacetylases [PMID 12648681, 14724176]. NAD is synthesized via two major pathway families in both prokaryotic and eukaryotic systems; the de novo pathway, and the salvage pathway. About this pathway As a general rule, most prokaryotes utilize the aspartate de novo pathway, in which the nicotinate moiety of NAD is synthesized from aspartate [PMID 11153263], while in eukaryotes, the de novo pathway starts with tryptophan [PMID 12062417] (NAD de novo biosynthesis II (from tryptophan)). The first attempt to elucidate a procaryotic pathway to NAD was reported by Ortega and Brown in 1960 [PMID 13731310]. They implicated (incorrectly) glycerol and a dicarboxylic acid as precursors in the synthesis of the pyridine ring of NAD in E. coli. Subsequent work by Chandler et al. [PMID 4321550] established that L-aspartate is the dicarboxylic acid precursor. Suzuki et al., in 1973, established that the three carbon precursor is dihydroxyacetone phosphate (DHAP) and not glycerol [PMID 4351074]. In addition, Andreoli et al demonstrated that quinolinate was a key intermediate in this pathway [PMID 14013029]. Eventually it became clear that quinolinate is indeed a precursor, not only in this pathway, but in all known NAD biosynthetic pathways. In plants: In plants current evidence strongly supports the NAD biosynthetic route from L-aspartate. However, the finding of gene homologs encoding enzymes of the early steps in the kynurenine pathway (NAD de novo biosynthesis II (from tryptophan) in the genome sequence of rice (Oryza sativa) does not rule out this pathway in monocotyledones and remains to be further investigated [PMID 16698895] [PMID 14977569]. The genome of the dicotyledonous plant Arabidopsis thaliana contains homologs to all genes that encode enzymatic steps in the corresponding bacterial pathway (this pathway). Many of those homologous sequences are found in cDNA databases [PMID 14593172] which indicates their transcription and functional role as protein encoding genes. The first reaction is the conversion of L-aspartate to iminoaspartate catalyzed by the L-aspartate oxidase (AO). This enzyme has been partially purified from cotton [PMID 6338879]. The cDNA has also been isolated from Arabidopsis thaliana and its molecular function confirmed through functional complementation of L-aspartate oxidase deficient E. coli mutants (nadB-) [PMID 16698895]. It should be pointed out that the catalyzed reaction differs from the enzyme of the same name, assigned to EC 1.4.3.16, which deaminates L-aspartate forming oxaloacetate and NH3. Comparable to the L-aspartate oxidase of Arabidopsis thaliana the quinolinate synthase (QS) of this plant has been identified using a genomic approach. It could be demonstrated that the recombinant protein complemented quinolinate synthase deficient E. coli mutants (nadA-) as well as the embryo-lethal phenotype of the homozygous allele in Arabidopsis [PMID 16698895]. The third reaction in the early steps of NAD biosynthesis from L-aspartate is catalyzed by quinolinate phosphoribosyltransferase (QPRtase) which has been isolated and characterized from different plants [PMID 4422841] [PMID 11198422] [PMID 16698895]. The enzyme catalyzes the formation of nicotinate mononucleotide (NaMN) the first intermediate that is also a component of the NAD recycling cycle [PMID 16714307]. The activity of the last two enzymes of the pathway, nicotinic-acid mononucleotide adenylyltransferase (NaMN-AT) and NAD synthase (NAD-S) has been determined in tobacco. For Arabidopsis thaliana those enzymes have been shown to exist as homologs in the genome, each of them encoded by a single gene [PMID 16698895] [PMID 14977569] but their biochemical function remains to be confirmed.

Reaction steps:
1. L-aspartate + dioxygen => H+ + 2-iminosuccinate + hydrogen peroxide (EC 1.4.3.16; L-ASPARTATE-OXID-RXN)
   enzyme: L-aspartate oxidase, encoded by 29822.T000001, 34898.T000002
2. 2-iminosuccinate + glycerone phosphate => quinolinate + 2 H2O + phosphate (EC 2.5.1.72; QUINOLINATE-SYNTHA-RXN)
   enzyme: quinolinate synthase, encoded by 30147.T000122, 30147.T000123
3. 5-phospho-α-D-ribose 1-diphosphate + quinolinate + 2 H+ => β-nicotinate D-ribonucleotide + diphosphate + CO2 (EC 2.4.2.19; QUINOPRIBOTRANS-RXN)
   enzyme: quinolinate phosphoribosyltransferase (decarboxylating), encoded by 29816.T000005, 29816.T000006, 34898.T000001
4. β-nicotinate D-ribonucleotide + ATP + H+ => nicotinate adenine dinucleotide + diphosphate (EC 2.7.7.18; NICONUCADENYLYLTRAN-RXN)
   enzyme: nicotinate-mononucleotide adenylyltransferase, encoded by 29629.T000019
5. ammonium + ATP + nicotinate adenine dinucleotide => H+ + AMP + diphosphate + NAD+ (EC 6.3.1.5; NAD-SYNTH-NH3-RXN)
   no enzyme is linked to this step in the database
6. ATP + nicotinate adenine dinucleotide + L-glutamine + H2O => H+ + L-glutamate + AMP + diphosphate + NAD+ (EC 6.3.5.1; NAD-SYNTH-GLN-RXN)
   enzyme: NAD+ synthetase, glutamine dependent, encoded by 45719.T000001, 53691.T000001, 30068.T000022, 30068.T000023, 30068.T000025, 33748.T000002
   follows step 4

Genes (14): 29822.T000001, 34898.T000002, 30147.T000122, 30147.T000123, 29816.T000005, 29816.T000006, 34898.T000001, 29629.T000019, 45719.T000001, 53691.T000001, 30068.T000022, 30068.T000023, 30068.T000025, 33748.T000002
